Metabolic network rhea_YEAST of Saccharomyces cerevisiae (strain ATCC 204508 / S288c) (Baker's yeast): one group of reactions.

- adrenodoxin-NADP(+) reductase: 2 reduced [adrenodoxin] + NADP(+) <=> 2 oxidized [adrenodoxin] + NADPH [generic compartment 1]. Genes: ARH1

Group: Oxidoreductases: acting on iron-sulfur proteins as donors (EC 1.18)
